Organism: Marchantia polymorpha
Source: MapMan bin assignment (MapMan store resource 538)

Genes assigned to this bin (2):
- mapoly0036s0134
- mapoly0077s0027

MapMan bin: Vesicle trafficking > multi-pathway trafficking regulation > vesicle tethering > RAB5-RAB7-dependent pathway > small GTPase (RAB5)
Identifier: 22.5.2.5.1
Parent bin: Vesicle trafficking > multi-pathway trafficking regulation > vesicle tethering > RAB5-RAB7-dependent pathway
